Organism: Arthrobacter cheniae. Proteins placed by automatic annotation (unreviewed entries).

Sub-pathway: glycine from L-threonine
Step 2 of 2: glycine C-acetyltransferase (EC 2.3.1.29). Genes: kbl (D6T63_06475, A0A3A5M4I4)
  glycine + acetyl-CoA = (2S)-2-amino-3-oxobutanoate + CoA [RHEA:20736]

Pathway: L-threonine degradation via oxydo-reductase pathway (amino-acid degradation) in Arthrobacter cheniae.
